Histidine biosynthesis in Borreliella burgdorferi B31

Genome GCF_000008685.2 (Spirochaetota); 1 of 11 orthologous groups present.

- PrsA, Phosphoribosylpyrophosphate synthetase (COG0462; EC 2.7.6.1): BB_RS02730 (WP_002557131.1, 406 aa)
  D-ribose 5-phosphate + ATP = 5-phospho-alpha-D-ribose 1-diphosphate + AMP + H(+)
Not found in this genome: HisG (COG0040), HisI2 (COG0140), HisI1 (COG0139), HisA (COG0106), HisF (COG0107), HisH (COG0118), HisB2 (COG0131), HisB1/GmhB (COG0241), HIS2 (COG1387), HisD (COG0141)
